Organism: Arachidicoccus soli KIS59-12, genome GCF_003600625.1 (Bacteroidota); 7 of 9 orthologous groups of one pathway present.

- FolE, GTP cyclohydrolase I (COG0302; EC 3.5.4.16): D6B99_RS16840 (WP_119990584.1, 198 aa)
  GTP + H2O = 7,8-dihydroneopterin 3'-triphosphate + formate + H(+)
- NIF3, GTP cyclohydrolase II (COG0327; EC 3.5.4.16): D6B99_RS17175 (WP_119990706.1, 365 aa)
  GTP + H2O = 7,8-dihydroneopterin 3'-triphosphate + formate + H(+)
- FolB, Dihydroneopterin aldolase (COG1539; EC 4.1.2.25): D6B99_RS06440 (WP_119986229.1, 120 aa)
  7,8-dihydroneopterin = 6-hydroxymethyl-7,8-dihydropterin + glycolaldehyde
- FolK, 7,8-dihydro-6-hydroxymethylpterin-pyrophosphokinase (COG0801; EC 2.7.6.3): D6B99_RS15020 (WP_119989907.1, 159 aa)
  6-hydroxymethyl-7,8-dihydropterin + ATP = (7,8-dihydropterin-6-yl)methyl diphosphate + AMP + H(+)
- FolP, Dihydropteroate synthase (COG0294; EC 2.5.1.15): D6B99_RS17235 (WP_119990730.1, 276 aa)
  (7,8-dihydropterin-6-yl)methyl diphosphate + 4-aminobenzoate = 7,8-dihydropteroate + diphosphate
- FolC, Folylpolyglutamate synthase/Dihydrofolate synthase (COG0285; EC 6.3.2.12;EC 6.3.2.17): D6B99_RS02365 (WP_119984716.1, 429 aa)
  7,8-dihydropteroate + L-glutamate + ATP = 7,8-dihydrofolate + ADP + phosphate + H(+); (6S)-5,6,7,8-tetrahydrofolyl-(gamma-L-Glu)(n) + L-glutamate + ATP = (6S)-5,6,7,8-tetrahydrofolyl-(gamma-L-Glu)(n+1) + ADP + phosphate + H(+)
- FolA, Dihydrofolate reductase (COG0262; EC 1.5.1.3): D6B99_RS02055 (WP_119984598.1, 190 aa), D6B99_RS07925 (WP_119986766.1, 188 aa), D6B99_RS14445 (WP_119989697.1, 165 aa)
  (6S)-5,6,7,8-tetrahydrofolate + NADP(+) = 7,8-dihydrofolate + NADPH + H(+)
Not found in this genome: FolE2 (COG1469), PhoA (COG1785)

Pathway or system: Folate biosynthesis.
